Pathway: One carbon pool by folate - Moraxella sp. FZFQ2102
KEGG pathway mora00670
Organism: Moraxella sp. FZFQ2102 (Prokaryotes > Bacteria > other Gammaproteobacteria > Moraxella)
Derived from the reference map by orthology, which does not show that the pathway is active here.
Class: Metabolism > Metabolism of cofactors and vitamins

## C1-unit interconversion, prokaryotes (module M00140, partly present)
1) Tetrahydrofolate <=> 5,10-Methylenetetrahydrofolate. 5,10-Methylenetetrahydrofolate + Glycine + H2O <=> Tetrahydrofolate + L-Serine (R00945, EC 2.1.2.1). Catalysed by glycine hydroxymethyltransferase: NGM44_07285.
2) 5,10-Methylenetetrahydrofolate <=> 5,10-Methenyltetrahydrofolate. 5,10-Methylenetetrahydrofolate + NADP+ <=> 5,10-Methenyltetrahydrofolate + NADPH (R01220, EC 1.5.1.5). Catalysed by methylenetetrahydrofolate dehydrogenase (NADP+) / methenyltetrahydrofolate cyclohydrolase: folD (NGM44_01485).
3) 5,10-Methenyltetrahydrofolate <=> 10-Formyltetrahydrofolate. 5,10-Methenyltetrahydrofolate + H2O <=> 10-Formyltetrahydrofolate + H+ (R01655, EC 3.5.4.9). Catalysed by methylenetetrahydrofolate dehydrogenase (NADP+) / methenyltetrahydrofolate cyclohydrolase: folD.
4) 10-Formyltetrahydrofolate <=> Tetrahydrofolate. Reaction R00943. No gene is listed for this step.

## Methionine degradation (module M00035, partly present)
1) L-Methionine => S-Adenosyl-L-methionine. Orthophosphate + Diphosphate + S-Adenosyl-L-methionine <=> ATP + L-Methionine + H2O (R00177, EC 2.5.1.6). Catalysed by S-adenosylmethionine synthetase: metK (NGM44_08840).
2) S-Adenosyl-L-methionine => S-Adenosyl-L-homocysteine. S-Adenosyl-L-methionine + DNA cytosine <=> S-Adenosyl-L-homocysteine + 5-Methylcytosine in DNA (R04858, EC 2.1.1.37). Catalysed by DNA (cytosine-5)-methyltransferase 1: NGM44_01340, NGM44_09930.
3) S-Adenosyl-L-homocysteine => L-Homocysteine. S-Adenosyl-L-homocysteine + H2O <=> Adenosine + L-Homocysteine (R00192, EC 3.13.2.1). Catalysed by adenosylhomocysteinase: ahcY (NGM44_00900).
4) L-Serine + L-Homocysteine => L-Cystathionine. Reaction R01290. No gene is listed for this step.

## Further reactions
- 5-Methyltetrahydrofolate <=> Tetrahydrofolate. 5-Methyltetrahydrofolate + L-Homocysteine <=> Tetrahydrofolate + L-Methionine (R00946, EC 2.1.1.13). Catalysed by 5-methyltetrahydrofolate--homocysteine methyltransferase: metH (NGM44_02120).
- Tetrahydrofolate <=> 5,10-Methylenetetrahydrofolate. [Protein]-S8-aminomethyldihydrolipoyllysine + Tetrahydrofolate <=> Dihydrolipoylprotein + 5,10-Methylenetetrahydrofolate + Ammonia (R04125, EC 2.1.2.10). Catalysed by glycine cleavage system T protein (aminomethyltransferase): gcvT (NGM44_09290).
- 5,10-Methylenetetrahydrofolate <=> Dihydrofolate. dUMP + 5,10-Methylenetetrahydrofolate <=> Dihydrofolate + dTMP (R02101, EC 2.1.1.45). Catalysed by thymidylate synthase: NGM44_07840.
- Dihydrofolate <=> Tetrahydrofolate. Tetrahydrofolate + NAD+ <=> Dihydrofolate + NADH + H+ (R00936, EC 1.5.1.3). Catalysed by dihydrofolate reductase: NGM44_07835.
- Dihydrofolate <=> Tetrahydrofolate. Tetrahydrofolate + NADP+ <=> Dihydrofolate + NADPH + H+ (R00939, EC 1.5.1.3). Catalysed by dihydrofolate reductase: NGM44_07835.
- 5,10-Methylenetetrahydrofolate => 5-Methyltetrahydrofolate. 5-Methyltetrahydrofolate + NAD+ <=> 5,10-Methylenetetrahydrofolate + NADH + H+ (R07168, EC 1.5.1.54). Catalysed by methylenetetrahydrofolate reductase (NADH): metF (NGM44_00905).
- 5,10-Methenyltetrahydrofolate => Folinic acid. Folinic acid <=> 5,10-Methenyltetrahydrofolate + H2O (R02300, EC 2.1.2.10). Catalysed by glycine cleavage system T protein (aminomethyltransferase): gcvT.
- Folinic acid => 5,10-Methenyltetrahydrofolate. ATP + Folinic acid + H+ <=> ADP + Orthophosphate + 5,10-Methenyltetrahydrofolate (R02301, EC 6.3.3.2). Catalysed by 5-formyltetrahydrofolate cyclo-ligase: NGM44_09495.
- 5,10-Methenyltetrahydrofolate => Tetrahydrofolate. 5'-Phosphoribosylglycinamide + 5,10-Methenyltetrahydrofolate + H2O <=> 5'-Phosphoribosyl-N-formylglycinamide + Tetrahydrofolate (R04326, EC 2.1.2.2). Catalysed by phosphoribosylglycinamide formyltransferase 1: purN (NGM44_02055).
- 10-Formyltetrahydrofolate => Tetrahydrofolate. 10-Formyltetrahydrofolate + H2O <=> Formate + Tetrahydrofolate (R00944, EC 3.5.1.10). Catalysed by formyltetrahydrofolate deformylase: purU (NGM44_01935).
- 10-Formyltetrahydrofolate <=> Tetrahydrofolate. 10-Formyltetrahydrofolate + 5'-Phosphoribosylglycinamide <=> Tetrahydrofolate + 5'-Phosphoribosyl-N-formylglycinamide (R04325, EC 2.1.2.2). Catalysed by phosphoribosylglycinamide formyltransferase 1: purN.
- 10-Formyltetrahydrofolate <=> Tetrahydrofolate. 10-Formyltetrahydrofolate + 1-(5'-Phosphoribosyl)-5-amino-4-imidazolecarboxamide <=> Tetrahydrofolate + 1-(5'-Phosphoribosyl)-5-formamido-4-imidazolecarboxamide (R04560, EC 2.1.2.3). Catalysed by phosphoribosylaminoimidazolecarboxamide formyltransferase / IMP cyclohydrolase: purH (NGM44_01990).
- Folate => Tetrahydrofolate. Tetrahydrofolate + 2 NAD+ <=> Folate + 2 NADH + 2 H+ (R00937, EC 1.5.1.3). Catalysed by dihydrofolate reductase: NGM44_07835.
- Folate => Tetrahydrofolate. Tetrahydrofolate + 2 NADP+ <=> Folate + 2 NADPH + 2 H+ (R00940, EC 1.5.1.3). Catalysed by dihydrofolate reductase: NGM44_07835.
- Folate <=> Dihydrofolate. Dihydrofolate + NAD+ <=> Folate + NADH + H+ (R02235, EC 1.5.1.3). Catalysed by dihydrofolate reductase: NGM44_07835.
- Folate <=> Dihydrofolate. Dihydrofolate + NADP+ <=> Folate + NADPH + H+ (R02236, EC 1.5.1.3). Catalysed by dihydrofolate reductase: NGM44_07835.

## Other genes on the map
- gcvP (NGM44_09275): (GenBank) aminomethyl-transferring glycine dehydrogenase [K00281; EC 1.4.4.2]
- lpdA (NGM44_06330): (GenBank) dihydrolipoyl dehydrogenase [K00382; EC 1.8.1.4]
- gcvH (NGM44_09285): (GenBank) glycine cleavage system protein GcvH [K02437]

## Modules complete in this genome
- Glycine cleavage system (M00621)
